Organism: Rattus norvegicus (translated from human by orthology)

Regulation collected from pathway and interaction resources:
Signalling regulators without a cited paper, each activates [this gene product]: Cnr1 [Wang]
Signalling regulators without a cited paper, each inhibits [this gene product]: Stx1a [Wang]

Target: A6HK85
Identifier: A6HK85